L-proline biosynthesis in Kalanchoe fedtschenkoi

Class: Amino-acid biosynthesis. Proteins placed by automatic annotation (unreviewed entries).

Sub-pathway: L-glutamate 5-semialdehyde from L-glutamate
Step 2 of 2: glutamate-5-semialdehyde dehydrogenase (EC 1.2.1.41); glutamate 5-kinase (EC 2.7.2.11). Genes: Kaladp0035s0044.v1.1 (A0A7N0TFB6), Kaladp0058s0600.v1.1 (A0A7N0U9L6)
  L-glutamate 5-semialdehyde + phosphate + NADP(+) = L-glutamyl 5-phosphate + NADPH + H(+) [RHEA:19541]
  L-glutamate + ATP = L-glutamyl 5-phosphate + ADP [RHEA:14877]

Sub-pathway: L-glutamate 5-semialdehyde from L-ornithine
Step 1 of 1: ornithine aminotransferase (EC 2.6.1.13). Genes: Kaladp0024s0281.v1.1 (A0A7N0T649)
  a 2-oxocarboxylate + L-ornithine = L-glutamate 5-semialdehyde + an L-alpha-amino acid [RHEA:13877]

Sub-pathway: L-proline from L-glutamate 5-semialdehyde
Step 1 of 1: pyrroline-5-carboxylate reductase (EC 1.5.1.2). Genes: Kaladp0050s0285.v1.1 (A0A7N0U1T8)
  L-proline + NADP(+) = (S)-1-pyrroline-5-carboxylate + NADPH + 2 H(+) [RHEA:14109]
  L-proline + NAD(+) = (S)-1-pyrroline-5-carboxylate + NADH + 2 H(+) [RHEA:14105]
